Organism: Isobaculum melis. Proteins placed by automatic annotation (unreviewed entries).

Sub-pathway: L-homoserine from L-aspartate
Step 1 of 3: aspartate kinase (EC 2.7.2.4). Genes: SAMN04488559_10244 (A0A1H9QF77)
  L-aspartate + ATP = 4-phospho-L-aspartate + ADP [RHEA:23776]
Step 2 of 3: aspartate-semialdehyde dehydrogenase (EC 1.2.1.11). Genes: asd (SAMN04488559_105128, A0A1H9RW95)
  L-aspartate 4-semialdehyde + phosphate + NADP(+) = 4-phospho-L-aspartate + NADPH + H(+) [RHEA:24284]
Step 3 of 3: homoserine dehydrogenase (EC 1.1.1.3). Genes: SAMN04488559_11574 (A0A1H9TQS2)
  L-homoserine + NADP(+) = L-aspartate 4-semialdehyde + NADPH + H(+) [RHEA:15761]

Pathway: L-methionine biosynthesis via de novo pathway (amino-acid biosynthesis) in Isobaculum melis.
